Organism: Tropicimonas isoalkanivorans. Proteins placed by automatic annotation (unreviewed entries).

Sub-pathway: cob(II)yrinate a,c-diamide from precorrin-2 (aerobic route)
Step 9 of 10: hydrogenobyrinic acid a,c-diamide synthase (glutamine-hydrolyzing) (EC 6.3.5.9). Genes: cobB (SAMN04488094_10858, A0A1I1LCW2)
  hydrogenobyrinate + 2 L-glutamine + 2 ATP + 2 H2O = hydrogenobyrinate a,c-diamide + 2 L-glutamate + 2 ADP + 2 phosphate + 2 H(+) [RHEA:12544]

Sub-pathway: cob(II)yrinate a,c-diamide from sirohydrochlorin (anaerobic route)
Step 6 of 10: cobalt-precorrin-5B (C(1))-methyltransferase (EC 2.1.1.195). Genes: cbiD (SAMN04488094_10856, A0A1I1LMW2)
  Co-precorrin-5B + S-adenosyl-L-methionine = Co-precorrin-6A + S-adenosyl-L-homocysteine [RHEA:26285]

Sub-pathway: adenosylcobalamin from cob(II)yrinate a,c-diamide
Step 2 of 7: corrinoid adenosyltransferase (EC 2.5.1.17). Genes: SAMN04488094_10849 (A0A1I1LDT1)
  2 cob(II)yrinate a,c diamide + reduced [electron-transfer flavoprotein] + 2 ATP = 2 adenosylcob(III)yrinate a,c-diamide + 2 triphosphate + oxidized [electron-transfer flavoprotein] + 3 H(+) [RHEA:11528]
  2 cob(II)alamin + reduced [electron-transfer flavoprotein] + 2 ATP = 2 adenosylcob(III)alamin + 2 triphosphate + oxidized [electron-transfer flavoprotein] + 3 H(+) [RHEA:28671]
Step 2 of 7: corrinoid adenosyltransferase (EC 2.5.1.17). Genes: SAMN04488094_114107 (A0A1I1PBI8)
  2 cob(II)alamin + reduced [electron-transfer flavoprotein] + 2 ATP = 2 adenosylcob(III)alamin + 2 triphosphate + oxidized [electron-transfer flavoprotein] + 3 H(+) [RHEA:28671]
  2 cob(II)yrinate a,c diamide + reduced [electron-transfer flavoprotein] + 2 ATP = 2 adenosylcob(III)yrinate a,c-diamide + 2 triphosphate + oxidized [electron-transfer flavoprotein] + 3 H(+) [RHEA:11528]
Step 5 of 7: adenosylcobinamide-phosphate guanylyltransferase (EC 2.7.7.62); adenosylcobinamide kinase (EC 2.7.1.156). Genes: SAMN04488094_10563 (A0A1I1JDK6)
  adenosylcob(III)inamide phosphate + GTP + H(+) = adenosylcob(III)inamide-GDP + diphosphate [RHEA:22712]
  adenosylcob(III)inamide + GTP = adenosylcob(III)inamide phosphate + GDP + H(+) [RHEA:15765]
  adenosylcob(III)inamide + ATP = adenosylcob(III)inamide phosphate + ADP + H(+) [RHEA:15769]
Step 7 of 7: adenosylcobinamide-GDP ribazoletransferase (EC 2.7.8.26). Genes: cobS (SAMN04488094_108107, A0A1I1LP86)
  alpha-ribazole 5'-phosphate + adenosylcob(III)inamide-GDP = adenosylcob(III)alamin 5'-phosphate + GMP + H(+) [RHEA:23560]
  alpha-ribazole + adenosylcob(III)inamide-GDP = adenosylcob(III)alamin + GMP + H(+) [RHEA:16049]

Not placed at a step:
Member: threonine-phosphate decarboxylase (EC 4.1.1.81). Genes: SAMN04488094_11485 (A0A1I1P9X5)
  O-phospho-L-threonine + H(+) = (R)-1-aminopropan-2-yl phosphate + CO2 [RHEA:11492]
Other members. Genes: cobQ (SAMN04488094_10847, A0A1I1LC53), SAMN04488094_10859 (A0A1I1LD29), SAMN04488094_10860 (A0A1I1LD42), SAMN04488094_10862 (A0A1I1LD97), SAMN04488094_10855 (A0A1I1LMT3), SAMN04488094_10861 (A0A1I1LN85), SAMN04488094_10863 (A0A1I1LNE0), cobD (SAMN04488094_11484, A0A1I1PAB7)

Pathway: adenosylcobalamin biosynthesis (cofactor biosynthesis) in Tropicimonas isoalkanivorans.
